D-tagatose 6-phosphate degradation in Hungatella effluvii

Class: Carbohydrate metabolism. Proteins placed by automatic annotation (unreviewed entries).

Sub-pathway: D-glyceraldehyde 3-phosphate and glycerone phosphate from D-tagatose 6-phosphate
Step 1 of 2: tagatose-6-phosphate kinase (EC 2.7.1.144). Genes: DFR60_111102 (A0A2V3XZW8), DFR60_110168 (A0A2V3Y0P7)
  D-tagatofuranose 6-phosphate + ATP = D-tagatofuranose 1,6-bisphosphate + ADP + H(+) [RHEA:12420]
